# DNA damage response > nucleotide excision repair (NER) > transcription-coupled nucleotide excision repair (TC-NER) > DNA repair protein (CSA)

Organism: Miscanthus sinensis
Source: MapMan bin assignment (PLAZA 5.0)

Genes assigned to this bin (2):
- Misin05G331700
- Misin06G329000

Identifier: 14.6.2.1
Parent bin: DNA damage response > nucleotide excision repair (NER) > transcription-coupled nucleotide excision repair (TC-NER)
